Organism: Lupinus albus
Source: MapMan bin assignment (PLAZA 5.0)

Genes assigned to this bin (6):
Lalb_Chr06g0166161, Lalb_Chr10g0099901, Lalb_Chr10g0099911, Lalb_Chr14g0371251, Lalb_Chr17g0342011, Lalb_Chr24g0397731

MapMan bin: Cell cycle organisation > cytokinesis > preprophase microtubule organization > TON1-TRM-PP2A (TTP) preprophase band formation complex > scaffolding component PP2A-phosphatase
Identifier: 13.4.1.2.4
Parent bin: Cell cycle organisation > cytokinesis > preprophase microtubule organization > TON1-TRM-PP2A (TTP) preprophase band formation complex
